# Protein modification > phosphorylation > TKL protein kinase superfamily > G-Lectin protein kinase families > protein kinase (SD-1)

Organism: Zea mays
Source: MapMan bin assignment (MapMan store resource 537)

Genes assigned to this bin (27):
LOC100191473, LOC100273902, LOC100273967, LOC100279279, LOC100382315, LOC100501128, LOC100501883, LOC103629219, LOC103633167, LOC103633277, LOC103636410, LOC103636588, LOC103641631, LOC103641637, LOC103642745, LOC103643350, LOC103645886, LOC103645899, LOC103648371, LOC103651136, LOC103651777, LOC109939227, LOC109942750, LOC542354, LOC542664,
Zm00001d021434, Zm00001d023524

Identifier: 18.4.1.24.1
Parent bin: Protein modification > phosphorylation > TKL protein kinase superfamily > G-Lectin protein kinase families
